Solute transport > carrier-mediated transport > CDF superfamily > CDF family
Lupinus albus, MapMan bin assignment (PLAZA 5.0)

Identifier: 24.2.9.2
Parent bin: Solute transport > carrier-mediated transport > CDF superfamily
Child terms with annotated genes: Solute transport > carrier-mediated transport > CDF superfamily > CDF family > iron/zinc cation transporter (Fe/Zn-CDF) (1); Solute transport > carrier-mediated transport > CDF superfamily > CDF family > manganese cation transporter (Mn-CDF) (7); Solute transport > carrier-mediated transport > CDF superfamily > CDF family > zinc cation transporter (Zn-CDF) (6); Solute transport > carrier-mediated transport > CDF superfamily > CDF family > metal cation transporter (1)

Solute transport > carrier-mediated transport > CDF superfamily > CDF family > iron/zinc cation transporter (Fe/Zn-CDF) (1):
Lalb_Chr06g0163361

Solute transport > carrier-mediated transport > CDF superfamily > CDF family > manganese cation transporter (Mn-CDF) (7):
Lalb_Chr01g0015531 Lalb_Chr03g0030331 Lalb_Chr04g0257941 Lalb_Chr15g0085671 Lalb_Chr18g0054081 Lalb_Chr20g0108461 Lalb_Chr25g0284471

Solute transport > carrier-mediated transport > CDF superfamily > CDF family > zinc cation transporter (Zn-CDF) (6):
Lalb_Chr01g0003451, Lalb_Chr03g0026391, Lalb_Chr04g0258611, Lalb_Chr12g0210671, Lalb_Chr17g0343061, Lalb_Chr18g0047901

Solute transport > carrier-mediated transport > CDF superfamily > CDF family > metal cation transporter (1):
Lalb_Chr04g0264641
